Pathway: Mismatch repair - Mycolicibacterium moriokaense
KEGG pathway mmor03430
Organism: Mycolicibacterium moriokaense (Prokaryotes > Bacteria > Actinomycetota > Mycolicibacterium)
Projected from a reference pathway through KEGG orthologs, so not all of it need apply to this organism.
Class: Genetic Information Processing > Replication and repair

DNA mismatch repair (MMR) is a highly conserved biological pathway that plays a key role in maintaining genomic stability. MMR corrects DNA mismatches generated during DNA replication, thereby preventing mutations from becoming permanent in dividing cells. MMR also suppresses homologous recombination and was recently shown to play a role in DNA damage signaling. Defects in MMR are associated with genome-wide instability, predisposition to certain types of cancer including HNPCC, resistance to certain chemotherapeutic agents, and abnormalities in meiosis and sterility in mammalian systems. The Escherichia coli MMR pathway has been extensively studied and is well characterized. In E. coli, the mismatch-activated MutS-MutL-ATP complex licenses MutH to incise the nearest unmethylated GATC sequence. UvrD and an exonuclease generate a gap. This gap is filled by pol III and DNA ligase. The GATC sites are then methylated by Dam. Several human MMR proteins have been identified based on their homology to E. coli MMR proteins. These include human homologs of MutS and MutL. Although E. coli MutS and MutL proteins are homodimers, human MutS and MutL homologs are heterodimers. The role of hemimethylated dGATC sites as a signal for strand discrimination is not conserved from E. coli to human. Human MMR is presumed to be nick-directed in vivo, and is thought to discriminate daughter and template strands using a strand-specific nick.

Genes
MMOR_09650: hypothetical protein [K03657; EC 5.6.2.4]
pcrA (MMOR_16160): DNA helicase [K03657; EC 5.6.2.4]
MMOR_28860: hypothetical protein [K03657; EC 5.6.2.4]
MMOR_50410: DNA helicase [K03657; EC 5.6.2.4]
MMOR_50460: ATP-dependent DNA helicase [K03657; EC 5.6.2.4]
xseA (MMOR_18340): exodeoxyribonuclease 7 large subunit [K03601; EC 3.1.11.6]
xseB (MMOR_18330): exodeoxyribonuclease 7 small subunit [K03602; EC 3.1.11.6]
ssb (MMOR_04960): single-stranded DNA-binding protein [K03111]
MMOR_25390: single-stranded DNA-binding protein [K03111]
dnaE1 (MMOR_36990): DNA-directed DNA polymerase [K02337; EC 2.7.7.7]
dnaN (MMOR_04540): DNA polymerase III subunit beta [K02338; EC 2.7.7.7]
MMOR_08890: hypothetical protein [K02343; EC 2.7.7.7]
MMOR_26900: hypothetical protein [K02340; EC 2.7.7.7]
MMOR_11000: DNA polymerase III subunit delta' [K02341; EC 2.7.7.7]
MMOR_01200: hypothetical protein [K02342; EC 2.7.7.7]
MMOR_08980: DNA polymerase III subunit epsilon [K02342; EC 2.7.7.7]
MMOR_30320: hypothetical protein [K02342; EC 2.7.7.7]
ligA (MMOR_43870): DNA ligase A [K01972; EC 6.5.1.2]
